Tetrapyrrole biosynthesis I

Organism: Glycine max
Source: Plant Reactome R-GMA-4827054; GO: tetrapyrrole biosynthetic process (GO:0033014)

Inferred computationally, by protein orthology, from the curated rice pathway; names of forms and residue numbers follow that pathway's proteins.

Part of: Cofactor biosyntheses

Steps in order:

Step 1. glutamate-1-semialdehyde 2,1-aminomutase
glutamate-1-semialdehyde -> 5-amino-levulinate
Compartment: plastid stroma
Catalysed by: Homologues of glutamate-1-semialdehyde 2,1-aminomutase (LOC_OS08G41990.1), glutamate-1-semialdehyde 2,1-aminomutase activity (EC 5.4.3.8)
Where:
  glutamate-1-semialdehyde = (S)-4-amino-5-oxopentanoic acid
  5-amino-levulinate = 5-ammoniolevulinate
  Homologues of glutamate-1-semialdehyde 2,1-aminomutase (LOC_OS08G41990.1) = any of GLYMA_14G221900, LOC100790574, GSA1
Next: step 2

Step 2. porphobilinogen synthase
2 5-amino-levulinate -> PBG + 2 H2O
Compartment: plastid stroma
Catalysed by: Homologues of porphobilinogen synthase (LOC_OS06G49110.1), porphobilinogen synthase activity (EC 4.2.1.24)
Where:
  PBG = porphobilinogen(1-)
  Homologues of porphobilinogen synthase (LOC_OS06G49110.1) = any of GLYMA_06G115000, HEMB
Next: step 3

Step 3. hydroxymethylbilane synthase
4 PBG + H2O -> 4 NH3 + HMBL
Compartment: plastid stroma
Catalysed by: Homologues of hydroxymethylbilane synthase (LOC_OS02G07230.1), hydroxymethylbilane synthase activity (EC 2.5.1.61)
Where:
  HMBL = preuroporphyrinogen(8-)
  Homologues of hydroxymethylbilane synthase (LOC_OS02G07230.1) = any of LOC100812733, LOC100810357, LOC100779132, GLYMA_11G015400
Next: step 4

Step 4. uroporphyrinogen-III synthase
HMBL -> H2O + uroporphyrinogen-III
Compartment: plastid stroma
Catalysed by: Homologues of uroporphyrinogen-III synthase (LOC_OS03G08730.1), uroporphyrinogen-III synthase activity (EC 4.2.1.75)
Where:
  Homologues of uroporphyrinogen-III synthase (LOC_OS03G08730.1) = any of GLYMA_06G037300, LOC100808086

Genes (11): GLYMA_06G037300, GLYMA_06G115000, GLYMA_11G015400, GLYMA_14G221900, GSA1, HEMB, LOC100779132, LOC100790574, LOC100808086, LOC100810357, LOC100812733